Organism: Aquilegia oxysepala
Source: MapMan bin assignment (PLAZA 5.0)

Genes assigned to this bin (5):
Aqoxy3G02636, Aqoxy3G03417, Aqoxy5G04236, Aqoxy5G04289, Aqoxy6G01719

MapMan bin: Multi-process regulation > calcium-dependent signalling > CBL-CIPK calcium sensor and kinase complex > calcium sensor (CBL)
Identifier: 27.7.6.1
Parent bin: Multi-process regulation > calcium-dependent signalling > CBL-CIPK calcium sensor and kinase complex
